# Chromatin organisation > DNA methylation > RNA-directed DNA methylation (RdDM) pathway > RDR2-polymerase accessory protein (CLSY1/2)

Organism: Cenchrus purpureus
Source: MapMan bin assignment (PLAZA 5.0)

Genes assigned to this bin (2):
- GWHGAORA050047
- GWHGAORA005771

Identifier: 12.5.1.10
Parent bin: Chromatin organisation > DNA methylation > RNA-directed DNA methylation (RdDM) pathway
